Lanosterol biosynthesis in Helianthus annuus

Class: Terpene metabolism. Proteins placed by automatic annotation (unreviewed entries).

Sub-pathway: lanosterol from farnesyl diphosphate
Step 1 of 3: squalene synthase (EC 2.5.1.21). Genes: FDFT (HannXRQ_Chr10g0290101, A0A251THQ6)
  2 (2E,6E)-farnesyl diphosphate + NADPH + H(+) = squalene + 2 diphosphate + NADP(+) [RHEA:32295]
  2 (2E,6E)-farnesyl diphosphate + NADH + H(+) = squalene + 2 diphosphate + NAD(+) [RHEA:32299]
Step 1 of 3: squalene synthase (EC 2.5.1.21). Genes: HannXRQ_Chr15g0496421 (A0A251SCQ3)
  2 (2E,6E)-farnesyl diphosphate + NADH + H(+) = squalene + 2 diphosphate + NAD(+) [RHEA:32299]
  2 (2E,6E)-farnesyl diphosphate + NADPH + H(+) = squalene + 2 diphosphate + NADP(+) [RHEA:32295]
Step 2 of 3: squalene monooxygenase (EC 1.14.14.17). Genes: HannXRQ_Chr15g0493131 (A0A251SBW7), HannXRQ_Chr14g0447731 (A0A251SIG6), SQP1 (HannXRQ_Chr10g0297701, A0A251TL81), HannXRQ_Chr10g0319891 (A0A251TR65), HannXRQ_Chr06g0185161 (A0A251ULQ0), HannXRQ_Chr05g0137601 (A0A251UN24), HannXRQ_Chr04g0112431 (A0A251UZU4)
  squalene + reduced [NADPH--hemoprotein reductase] + O2 = (S)-2,3-epoxysqualene + oxidized [NADPH--hemoprotein reductase] + H2O + H(+) [RHEA:25282]
